Biosynthesis of unsaturated fatty acids - Rickettsia montanensis
KEGG pathway rmo01040
Organism: Rickettsia montanensis (Prokaryotes > Bacteria > Alphaproteobacteria > Rickettsia)
Projected from a reference pathway through KEGG orthologs, so not all of it need apply to this organism.
Class: Metabolism > Lipid metabolism

Reactions:
Stearoyl-CoA => Oleoyl-CoA. Stearoyl-CoA + 2 Ferrocytochrome b5 + Oxygen + 2 H+ <=> Oleoyl-CoA + 2 Ferricytochrome b5 + 2 H2O (R02222, EC 1.14.19.1). Catalysed by stearoyl-CoA desaturase (Delta-9 desaturase): MCI_04480.
Palmitoyl-CoA => Palmitoleoyl-CoA. Palmitoyl-CoA + 2 Ferrocytochrome b5 + Oxygen + 2 H+ <=> Palmitoleoyl-CoA + 2 Ferricytochrome b5 + 2 H2O (R12173, EC 1.14.19.1). Catalysed by stearoyl-CoA desaturase (Delta-9 desaturase): MCI_04480.
